Organism: Sphaerisporangium rubeum. Proteins placed by automatic annotation (unreviewed entries).

Other members. Genes: BJ992_003353 (A0A7X0IHT9), BJ992_004366 (A0A7X0M7U8), BJ992_006178 (A0A7X0M9R3)

Pathway: hopanoid biosynthesis (secondary metabolite biosynthesis) in Sphaerisporangium rubeum.
